UMP biosynthesis via salvage pathway in Elizabethkingia occulta

Class: Pyrimidine metabolism. Proteins placed by automatic annotation (unreviewed entries).

Sub-pathway: UMP from uridine
Step 1 of 1: uridine/cytidine kinase (EC 2.7.1.48). Genes: BAZ10_13275 (A0A1T3MU59)
  uridine + ATP = UMP + ADP + H(+) [RHEA:16825]
  cytidine + ATP = CMP + ADP + H(+) [RHEA:24674]
